Isopentenyl diphosphate biosynthesis via DXP pathway in Candidatus Protochlamydia amoebophila UWE25

Class: Isoprenoid biosynthesis. Proteins placed by automatic annotation (unreviewed entries).

Sub-pathway: isopentenyl diphosphate from 1-deoxy-D-xylulose 5-phosphate
Step 3 of 6: 4-(cytidine 5'-diphospho)-2-C-methyl-D-erythritol kinase (EC 2.7.1.148). Genes: ispE (PC_RS07610, A0A2P9HA65)
  4-CDP-2-C-methyl-D-erythritol + ATP = 4-CDP-2-C-methyl-D-erythritol 2-phosphate + ADP + H(+) [RHEA:18437]
Step 4 of 6: 2-C-methyl-D-erythritol 2,4-cyclodiphosphate synthase (EC 4.6.1.12). Genes: PC_RS01100 (Q6MEP8)
  4-CDP-2-C-methyl-D-erythritol 2-phosphate = 2-C-methyl-D-erythritol 2,4-cyclic diphosphate + CMP [RHEA:23864]
